cytokinins 9-N-glucoside biosynthesis

Organism: Brassica rapa FPsc
Source: Brapa_fpscCyc enzyme list, placed on PMN pathways by enzyme name (computationally predicted pathway/genome database)

Reaction steps:
1. UDP-α-D-glucose + cis-zeatin => H+ + cis-zeatin-9-N-glucoside + UDP (EC 2.4.1; RXN-4734)
   enzyme: cis-zeatin UDP glycosyltransferase, encoded by Brara.E02942, Brara.J02625, Brara.J02628, Brara.J02630
2. UDP-α-D-glucose + kinetin => H+ + kinetin-9-N-glucoside + UDP (EC 2.4.1; RXN-4732)
   enzyme: kinetin UDP glycosyltransferase, encoded by Brara.E02942, Brara.J02625, Brara.J02628, Brara.J02630
3. UDP-α-D-glucose + benzyladenine => H+ + benzyladenine-9-N-glucoside + UDP (EC 2.4.1; RXN-4730)
   enzyme: benzyladenine UDP glycosyltransferase, encoded by Brara.E02942, Brara.J02625, Brara.J02628, Brara.J02630
4. UDP-α-D-glucose + N6-dimethylallyladenine => H+ + isopentenyladenine-9-N-glucoside + UDP (EC 2.4.1; RXN-4728)
   enzyme: isopentenyladenine UDP glycosyltransferase, encoded by Brara.E02942, Brara.J02625, Brara.J02628, Brara.J02630
5. UDP-α-D-glucose + dihydrozeatin => H+ + dihydrozeatin-9-N-glucoside + UDP (EC 2.4.1; RXN-4725)
   enzyme: dihydrozeatin UDP glycosyltransferase, encoded by Brara.E02942, Brara.J02625, Brara.J02628, Brara.J02630
6. UDP-α-D-glucose + trans-zeatin => H+ + trans-zeatin-9-N-glucoside + UDP (EC 2.4.1; RXN-4722)
   enzyme: trans-zeatin UDP glycosyltransferase, encoded by Brara.E02942, Brara.J02625, Brara.J02628, Brara.J02630

Genes (4): Brara.E02942, Brara.J02625, Brara.J02628, Brara.J02630

Identifier: PWY-2901
Pathway class: Cytokinin Biosynthesis; Metabolic Clusters
Evidence in the reference record: experimental
References: PMID 15342621

Summary (from the reference record of this pathway):
Several types of cytokinins conjugation exist which render cytokinins inactive. When plants are subjected to high levels of cytokinin application, high levels of N-glucosides are detected. In contrast to the O-glucosides, the 7-N- and 9-N-glucosides are resistant to glucosidases, and this feature, together with their accimilation in the plant, has led to the suggestion that N-glucosylation is involved in detoxification [PMID 15342621].
